7,8-dihydroneopterin triphosphate biosynthesis in Desulfomicrobium orale DSM 12838

Class: Cofactor biosynthesis. Proteins placed by automatic annotation (unreviewed entries).

Sub-pathway: 7,8-dihydroneopterin triphosphate from GTP
Step 1 of 1: GTP cyclohydrolase I (EC 3.5.4.16). Genes: folE2 (AXF15_01445, A0A0X8JND3), folE2 (AXF15_04685, A0A0X8JSC1)
  GTP + H2O = 7,8-dihydroneopterin 3'-triphosphate + formate + H(+) [RHEA:17473]
